A KEGG organism pathway
Organism: Levilactobacillus zymae (Prokaryotes > Bacteria > Bacilli > Levilactobacillus)
Projected from a reference pathway through KEGG orthologs, so not all of it need apply to this organism.

## Genes
- LZ3411_1439: 5-formyltetrahydrofolate cyclo-ligase [K01934; EC 6.3.3.2]
- LZ3411_1177: Dihydrofolate reductase [K00287; EC 1.5.1.3]
- LZ3411_1638: Serine hydroxymethyltransferase [K00600; EC 2.1.2.1]
- LZ3411_1176: Thymidylate synthase [K00560; EC 2.1.1.45]

This pathway is Folate transport and metabolism - Levilactobacillus zymae.
KEGG pathway lzy04981
Class: Organismal Systems > Digestive system
